Organism: Terribacillus aidingensis. Proteins placed by automatic annotation (unreviewed entries).

Sub-pathway: S-methyl-5-thio-alpha-D-ribose 1-phosphate from S-methyl-5'-thioadenosine (hydrolase route)
Step 1 of 2: adenosylhomocysteine nucleosidase (EC 3.2.2.9); methylthioadenosine nucleosidase (EC 3.2.2.16). Genes: mtnN (SAMN05421503_1966, A0A285NQD5)
  S-methyl-5'-thioadenosine + H2O = 5-(methylsulfanyl)-D-ribose + adenine [RHEA:13617]
  S-adenosyl-L-homocysteine + H2O = S-(5-deoxy-D-ribos-5-yl)-L-homocysteine + adenine [RHEA:17805]
  5'-deoxyadenosine + H2O = 5-deoxy-D-ribose + adenine [RHEA:29859]

Pathway: L-methionine biosynthesis via salvage pathway (amino-acid biosynthesis) in Terribacillus aidingensis.
